Organism: Halapricum desulfuricans. Proteins placed by automatic annotation (unreviewed entries).

Other members. Genes: cysE2 (HSR122_3018, A0A897NCG4)

Pathway: L-cysteine biosynthesis (amino-acid biosynthesis) in Halapricum desulfuricans.
